Degradation of flavonoids - Stenotrophomonas maltophilia K279a
KEGG pathway sml00946
Organism: Stenotrophomonas maltophilia K279a (Prokaryotes > Bacteria > other Gammaproteobacteria > Stenotrophomonas)
The steps and any description are KEGG's general ones. This genome's genes are matched to them by orthology.
Class: Metabolism > Biosynthesis of other secondary metabolites

Flavonoids are polyphenolic compounds with the C6-C3-C6 skeleton structure. Natural flavonoids, including their O-glycoside and C-glycoside forms, are synthesized as plant secondary metabolites and thus ubiquitously found in foods of plant origin. Because of the potential health benefits of dietary flavonoids, there has been much interest in characterizing the involvement of gut microbiome and identifying key metabolites and their interactions. For example, equol metabolized from soy products is known to have estrogenic activity.

Reactions:
Daidzin => Daidzein. Daidzin + H2O <=> Daidzein + beta-D-Glucose (R13051, EC 3.2.1.21). Catalysed by beta-glucosidase: bglX (Smlt0449), cgb (Smlt2919), Smlt2569.
Genistin => Genistein. Genistin + H2O <=> Genistein + beta-D-Glucose (R13052, EC 3.2.1.21). Catalysed by beta-glucosidase: bglX, cgb, Smlt2569.
Isoquercitrin => Quercetin. Isoquercitrin + H2O <=> Quercetin + beta-D-Glucose (R13065, EC 3.2.1.21). Catalysed by beta-glucosidase: bglX, cgb, Smlt2569.
Naringenin 7-O-beta-D-glucoside => Naringenin. Naringenin 7-O-beta-D-glucoside + H2O <=> Naringenin + beta-D-Glucose (R13081, EC 3.2.1.21). Catalysed by beta-glucosidase: bglX, cgb, Smlt2569.

Compounds on the reference map, across all species:
Oxaloacetate; Quercetin; Naringenin; 4-Hydroxyphenylacetate; Phloretin; Dihydrokaempferol; 3,4-Dihydroxyphenylacetate; Apigenin; Luteolin; Taxifolin; Phloretate; Phloroglucinol; Isoquercitrin; Rutin; Eriodictyol; Kaempferol; Genistein; Naringenin 7-O-beta-D-glucoside; Genistin; Naringin; Daidzein; Daidzin; 3,4-Dihydroxyphenylpropanoate; Puerarin; 4-Hydroxycinnamoylmethane; Equol; Dihydrogenistein; Alphitonin; Maesopsin; (R)-Dihydrodaidzein; (S)-Dihydrodaidzein; (3S,4R)-Tetrahydrodaidzein; O-Desmethylangolensin; 6'-Hydroxy-O-desmethylangolensin; 3-Hydroxyphloretin; 5,7,8-Trihydroxy-2-(4-hydroxyphenyl)-2,3-dihydro-4H-chromen-4-one; (2E,4E)-2,4-Dihydroxy-4-[6-(4-hydroxyphenyl)-2,4-dioxodihydro-2H-pyran-3(4H)-ylidene]but-2-enoate; 5-(4-Hydroxyphenyl)-3-oxovalero-delta-lactone; 5-Hydroxy-5-(4-hydroxyphenyl)-3-oxopentanoate; 4-Hydroxy-4-(4-hydroxyphenyl)-butan-2-one

Related pathways:
Citrate cycle (TCA cycle)
